Organism: Drosophila mauritiana. Proteins placed by automatic annotation (unreviewed entries).

Sub-pathway: phosphatidylethanolamine from CDP-diacylglycerol
Step 2 of 2: phosphatidylserine decarboxylase (EC 4.1.1.65). Genes: LOC117145950 (A0A6P8KWX5)
  a 1,2-diacyl-sn-glycero-3-phospho-L-serine + H(+) = a 1,2-diacyl-sn-glycero-3-phosphoethanolamine + CO2 [RHEA:20828]

Not placed at a step:
Other members. Genes: LOC117142447 (A0A6P8K0U9)

Pathway: phosphatidylethanolamine biosynthesis (phospholipid metabolism) in Drosophila mauritiana.
